Prephenate biosynthesis in Camellia sinensis

Class: Metabolic intermediate biosynthesis. Proteins placed by automatic annotation (unreviewed entries).

Sub-pathway: prephenate from chorismate
Step 1 of 1: chorismate mutase (EC 5.4.99.5). Genes: HYC85_028927 (A0A7J7G0H7), HYC85_025642 (A0A7J7GFK9), HYC85_023690 (A0A7J7GHN6), HYC85_022297 (A0A7J7GKD8), HYC85_021551 (A0A7J7GLT8), HYC85_017421 (A0A7J7GV80), HYC85_017753 (A0A7J7GVX7), HYC85_015640 (A0A7J7GXA6), HYC85_005731 (A0A7J7I242), HYC85_000917 (A0A7J7I6E4)
  chorismate = prephenate [RHEA:13897]
